Alanine and Aspartate Metabolism in Algoriphagus machipongonensis PR1
Subsystem of EMBL GEMs Algoriphagus machipongonensis PR1, a genome-scale metabolic model of Algoriphagus machipongonensis PR1. It holds 6 reactions and 12 genes.
The model file names no subsystems; reactions are grouped by the subsystem or pathway that their identifiers have in BiGG, VMH, KEGG or MetaCyc, so a group may be only a fragment of its pathway.

1. Alanine racemase, EC 5.1.1.1
   L-Alanine <-> D-Alanine  (cytosol)
   Genes: WP_008197781.1 or WP_008198049.1

2. D-Amino acid dehydrogenase, EC 1.4.99.1
   D-Alanine + Flavin adenine dinucleotide oxidized + H2O -> Flavin adenine dinucleotide reduced + Ammonium + Pyruvate  (cytosol)
   Genes: WP_008198459.1

3. L-alanine transaminase, EC 2.6.1.2
   2-Oxoglutarate + L-Alanine <-> L-Glutamate + Pyruvate  (cytosol)
   Genes: WP_008201938.1

4. Aspartate transaminase, EC 2.6.1.1
   2-Oxoglutarate + L-Aspartate <-> L-Glutamate + Oxaloacetate  (cytosol)
   Genes: WP_008201224.1 or WP_008202730.1 or WP_008202876.1

5. L-asparaginase, EC 3.5.1.38
   L-Asparagine + H2O -> L-Aspartate + Ammonium  (cytosol)
   Genes: WP_008198955.1 or WP_040302614.1

6. Asparagine synthase (glutamine-hydrolysing), EC 6.3.5.4
   L-Aspartate + ATP + L-Glutamine + H2O -> AMP + L-Asparagine + L-Glutamate + H+ + Diphosphate  (cytosol)
   Genes: WP_008198115.1 or WP_008200047.1 or WP_008200067.1

Genes: WP_008197781.1, WP_008198049.1, WP_008201938.1, WP_008198955.1, WP_040302614.1, WP_008198115.1, WP_008200047.1, WP_008200067.1, WP_008201224.1, WP_008202730.1, WP_008202876.1, WP_008198459.1